Dimethylallyl diphosphate biosynthesis in Streptomyces boncukensis

Class: Isoprenoid biosynthesis. Proteins placed by automatic annotation (unreviewed entries).

Sub-pathway: dimethylallyl diphosphate from (2E)-4-hydroxy-3-methylbutenyl diphosphate
Step 1 of 1: 4-hydroxy-3-methylbut-2-enyl diphosphate reductase (EC 1.17.7.4). Genes: ispH (G5C65_10310, A0A6G4WW93)
  isopentenyl diphosphate + 2 oxidized [2Fe-2S]-[ferredoxin] + H2O = (2E)-4-hydroxy-3-methylbut-2-enyl diphosphate + 2 reduced [2Fe-2S]-[ferredoxin] + 2 H(+) [RHEA:24488]
  dimethylallyl diphosphate + 2 oxidized [2Fe-2S]-[ferredoxin] + H2O = (2E)-4-hydroxy-3-methylbut-2-enyl diphosphate + 2 reduced [2Fe-2S]-[ferredoxin] + 2 H(+) [RHEA:24825]
Step 1 of 1: 4-hydroxy-3-methylbut-2-enyl diphosphate reductase (EC 1.17.7.4). Genes: ispH (G5C65_25095, A0A6G4X1Z6)
  dimethylallyl diphosphate + 2 oxidized [2Fe-2S]-[ferredoxin] + H2O = (2E)-4-hydroxy-3-methylbut-2-enyl diphosphate + 2 reduced [2Fe-2S]-[ferredoxin] + 2 H(+) [RHEA:24825]
  isopentenyl diphosphate + 2 oxidized [2Fe-2S]-[ferredoxin] + H2O = (2E)-4-hydroxy-3-methylbut-2-enyl diphosphate + 2 reduced [2Fe-2S]-[ferredoxin] + 2 H(+) [RHEA:24488]

Sub-pathway: dimethylallyl diphosphate from isopentenyl diphosphate
Step 1 of 1: isopentenyl-diphosphate Delta-isomerase (EC 5.3.3.2). Genes: idi (G5C65_23615, A0A6G4X172)
  isopentenyl diphosphate = dimethylallyl diphosphate [RHEA:23284]
